Organism: Absidia glauca. Proteins placed by automatic annotation (unreviewed entries).

Other members. Genes: ABSGL_04418.1 scaffold 5409 (A0A163JEI7), ABSGL_05710.1 scaffold 7421 (A0A163JKQ9), ABSGL_05935.1 scaffold 7611 (A0A163JLR6), ABSGL_09742.1 scaffold 11617 (A0A163JMV6), ABSGL_07513.1 scaffold 8890 (A0A163JQ15), ABSGL_09683.1 scaffold 11583 (A0A163MDL5), ABSGL_03994.1 scaffold 4782 (A0A168MG30), ABSGL_05402.1 scaffold 6965 (A0A168N3X5), ABSGL_06450.1 scaffold 8356 (A0A168NKR0), ABSGL_07088.1 scaffold 8717 (A0A168NWR6), ABSGL_08508.1 scaffold 10403 (A0A168PNL7), ABSGL_12150.1 scaffold 12710 (A0A168R841), ABSGL_13199.1 scaffold 13659 (A0A168RYC8), ABSGL_13213.1 scaffold 13659 (A0A168RYR8), ABSGL_14364.1 scaffold 14478 (A0A168SNS0), ABSGL_14859.1 scaffold 14966 (A0A168SYW9)

Pathway: glycosylphosphatidylinositol-anchor biosynthesis (glycolipid biosynthesis) in Absidia glauca.
